Organism: Aeromicrobium flavum. Proteins placed by automatic annotation (unreviewed entries).

Member: apolipoprotein N-acyltransferase (EC 2.3.1.269). Genes: lnt_1 (AFL01nite_05660, A0A512HS05), lnt_2 (AFL01nite_05900, A0A512HS31), lnt_3 (AFL01nite_14710, A0A512HUM1)
  N-terminal S-1,2-diacyl-sn-glyceryl-L-cysteinyl-[lipoprotein] + a glycerophospholipid = N-acyl-S-1,2-diacyl-sn-glyceryl-L-cysteinyl-[lipoprotein] + a 2-acyl-sn-glycero-3-phospholipid + H(+) [RHEA:48228]

Pathway: lipoprotein biosynthesis (N-acyl transfer) (protein modification) in Aeromicrobium flavum.
